Organism: Allofrancisella frigidaquae. Proteins placed by automatic annotation (unreviewed entries).

Sub-pathway: dimethylallyl diphosphate from (2E)-4-hydroxy-3-methylbutenyl diphosphate
Step 1 of 1: 4-hydroxy-3-methylbut-2-enyl diphosphate reductase (EC 1.17.7.4). Genes: ispH (E3E15_01835, A0A6M3HVE0)
  isopentenyl diphosphate + 2 oxidized [2Fe-2S]-[ferredoxin] + H2O = (2E)-4-hydroxy-3-methylbut-2-enyl diphosphate + 2 reduced [2Fe-2S]-[ferredoxin] + 2 H(+) [RHEA:24488]
  dimethylallyl diphosphate + 2 oxidized [2Fe-2S]-[ferredoxin] + H2O = (2E)-4-hydroxy-3-methylbut-2-enyl diphosphate + 2 reduced [2Fe-2S]-[ferredoxin] + 2 H(+) [RHEA:24825]

Pathway: dimethylallyl diphosphate biosynthesis (isoprenoid biosynthesis) in Allofrancisella frigidaquae.
